Organism: Desulfomarina profundi. Proteins placed by automatic annotation (unreviewed entries).

Sub-pathway: (S)-tetrahydrodipicolinate from L-aspartate
Step 2 of 4: aspartate-semialdehyde dehydrogenase (EC 1.2.1.11). Genes: asd (DGMP_17480, A0A8D5JPA0)
  L-aspartate 4-semialdehyde + phosphate + NADP(+) = 4-phospho-L-aspartate + NADPH + H(+) [RHEA:24284]
Step 3 of 4: 4-hydroxy-tetrahydrodipicolinate synthase (EC 4.3.3.7). Genes: dapA (DGMP_35780, A0A8D5JQW2)
  L-aspartate 4-semialdehyde + pyruvate = (2S,4S)-4-hydroxy-2,3,4,5-tetrahydrodipicolinate + H2O + H(+) [RHEA:34171]
Step 4 of 4: 4-hydroxy-tetrahydrodipicolinate reductase (EC 1.17.1.8). Genes: dapB1 (DGMP_35790, A0A8D5JT78)
  (S)-2,3,4,5-tetrahydrodipicolinate + NADP(+) + H2O = (2S,4S)-4-hydroxy-2,3,4,5-tetrahydrodipicolinate + NADPH + H(+) [RHEA:35331]
  (S)-2,3,4,5-tetrahydrodipicolinate + NAD(+) + H2O = (2S,4S)-4-hydroxy-2,3,4,5-tetrahydrodipicolinate + NADH + H(+) [RHEA:35323]

Sub-pathway: LL-2,6-diaminopimelate from (S)-tetrahydrodipicolinate (aminotransferase route)
Step 1 of 1: LL-diaminopimelate aminotransferase (EC 2.6.1.83). Genes: DGMP_14630 (A0A8D5JP13)
  (2S,6S)-2,6-diaminopimelate + 2-oxoglutarate = (S)-2,3,4,5-tetrahydrodipicolinate + L-glutamate + H2O + H(+) [RHEA:23988]

Sub-pathway: LL-2,6-diaminopimelate from (S)-tetrahydrodipicolinate (succinylase route)
Step 3 of 3: succinyl-diaminopimelate desuccinylase (EC 3.5.1.18). Genes: dapE (DGMP_27150, A0A8D5FI34)
  N-succinyl-(2S,6S)-2,6-diaminopimelate + H2O = (2S,6S)-2,6-diaminopimelate + succinate [RHEA:22608]

Sub-pathway: DL-2,6-diaminopimelate from LL-2,6-diaminopimelate
Step 1 of 1: diaminopimelate epimerase (EC 5.1.1.7). Genes: dapF (DGMP_35770, A0A8D5JIN6)
  (2S,6S)-2,6-diaminopimelate = meso-2,6-diaminopimelate [RHEA:15393]

Pathway: L-lysine biosynthesis via DAP pathway (amino-acid biosynthesis) in Desulfomarina profundi.
